A KEGG organism pathway
Organism: Desulforamulus reducens (Prokaryotes > Bacteria > Clostridia > Desulforamulus)
Derived from the reference map by orthology, which does not show that the pathway is active here.

## Reaction sequence 1
(1) D-Glyceraldehyde 3-phosphate + Pyruvate <=> 1-Deoxy-D-xylulose 5-phosphate. Pyruvate + D-Glyceraldehyde 3-phosphate <=> 1-Deoxy-D-xylulose 5-phosphate + CO2 (R05636, EC 2.2.1.7). Catalysed by 1-deoxy-D-xylulose-5-phosphate synthase: Dred_1078.
(2) 1-Deoxy-D-xylulose 5-phosphate => 2-C-Methyl-D-erythritol 4-phosphate. 2-C-Methyl-D-erythritol 4-phosphate + NADP+ <=> 1-Deoxy-D-xylulose 5-phosphate + NADPH + H+ (R05688, EC 1.1.1.267). Catalysed by 1-deoxy-D-xylulose-5-phosphate reductoisomerase: Dred_1970.
(3) 2-C-Methyl-D-erythritol 4-phosphate => 4-(Cytidine 5'-diphospho)-2-C-methyl-D-erythritol. 2-C-Methyl-D-erythritol 4-phosphate + CTP <=> 4-(Cytidine 5'-diphospho)-2-C-methyl-D-erythritol + Diphosphate (R05633, EC 2.7.7.60). Catalysed by 2-C-methyl-D-erythritol 4-phosphate cytidylyltransferase: Dred_0187.
(4) 4-(Cytidine 5'-diphospho)-2-C-methyl-D-erythritol => 2-Phospho-4-(cytidine 5'-diphospho)-2-C-methyl-D-erythritol. 4-(Cytidine 5'-diphospho)-2-C-methyl-D-erythritol + ATP <=> 2-Phospho-4-(cytidine 5'-diphospho)-2-C-methyl-D-erythritol + ADP (R05634, EC 2.7.1.148). Catalysed by 4-diphosphocytidyl-2-C-methyl-D-erythritol kinase: Dred_0094.
(5) 2-Phospho-4-(cytidine 5'-diphospho)-2-C-methyl-D-erythritol => 2-C-Methyl-D-erythritol 2,4-cyclodiphosphate. 2-Phospho-4-(cytidine 5'-diphospho)-2-C-methyl-D-erythritol <=> 2-C-Methyl-D-erythritol 2,4-cyclodiphosphate + CMP (R05637, EC 4.6.1.12). Catalysed by 2-C-methyl-D-erythritol 2,4-cyclodiphosphate synthase: Dred_0188.
(6) 2-C-Methyl-D-erythritol 2,4-cyclodiphosphate => 1-Hydroxy-2-methyl-2-butenyl 4-diphosphate. 2-C-Methyl-D-erythritol 2,4-cyclodiphosphate + 2 Reduced ferredoxin <=> 1-Hydroxy-2-methyl-2-butenyl 4-diphosphate + H2O + 2 Oxidized ferredoxin (R08689, EC 1.17.7.1). Catalysed by (E)-4-hydroxy-3-methylbut-2-enyl-diphosphate synthase: Dred_1968. Alternatively: 1-Hydroxy-2-methyl-2-butenyl 4-diphosphate + H2O + Oxidized flavodoxin <=> 2-C-Methyl-D-erythritol 2,4-cyclodiphosphate + Reduced flavodoxin (R10859, EC 1.17.7.3). Catalysed by (E)-4-hydroxy-3-methylbut-2-enyl-diphosphate synthase: Dred_1968.
(7) 1-Hydroxy-2-methyl-2-butenyl 4-diphosphate => Isopentenyl diphosphate. 1-Hydroxy-2-methyl-2-butenyl 4-diphosphate + 2 Reduced ferredoxin + 2 H+ <=> Isopentenyl diphosphate + 2 Oxidized ferredoxin + H2O (R05884, EC 1.17.7.4). Catalysed by 4-hydroxy-3-methylbut-2-en-1-yl diphosphate reductase: Dred_1154.
(8) Isopentenyl diphosphate <=> Dimethylallyl diphosphate (R01123, EC 5.3.3.2). Catalysed by isopentenyl-diphosphate Delta-isomerase: Dred_0474.

## Reaction sequence 2
(1) Dimethylallyl diphosphate + Isopentenyl diphosphate => Geranyl diphosphate. Dimethylallyl diphosphate + Isopentenyl diphosphate <=> Diphosphate + Geranyl diphosphate (R01658, EC 2.5.1.1). Catalysed by geranylgeranyl diphosphate synthase, type II: Dred_1076.
(2) Geranyl diphosphate + Isopentenyl diphosphate => trans,trans-Farnesyl diphosphate. Geranyl diphosphate + Isopentenyl diphosphate <=> Diphosphate + trans,trans-Farnesyl diphosphate (R02003, EC 2.5.1.10). Catalysed by geranylgeranyl diphosphate synthase, type II: Dred_1076.
(3) trans,trans-Farnesyl diphosphate + Isopentenyl diphosphate => Geranylgeranyl diphosphate. trans,trans-Farnesyl diphosphate + Isopentenyl diphosphate <=> Diphosphate + Geranylgeranyl diphosphate (R02061, EC 2.5.1.29). Catalysed by geranylgeranyl diphosphate synthase, type II: Dred_1076.

## Further reactions
- Acetyl-CoA <=> Acetoacetyl-CoA. 2 Acetyl-CoA <=> CoA + Acetoacetyl-CoA (R00238, EC 2.3.1.9). Catalysed by acetyl-CoA C-acetyltransferase: Dred_0400, Dred_1491, Dred_1784, Dred_1892.
- trans-Anhydromevalonate 5-phosphate => Isopentenyl phosphate. trans-Anhydromevalonate 5-phosphate <=> Isopentenyl phosphate + CO2 (R12895, EC 4.1.1.126). Catalysed by flavin prenyltransferase: Dred_2477.
- 1-Hydroxy-2-methyl-2-butenyl 4-diphosphate => Dimethylallyl diphosphate. Dimethylallyl diphosphate + 2 Oxidized ferredoxin + H2O <=> 1-Hydroxy-2-methyl-2-butenyl 4-diphosphate + 2 Reduced ferredoxin + 2 H+ (R08210, EC 1.17.7.4). Catalysed by 4-hydroxy-3-methylbut-2-en-1-yl diphosphate reductase: Dred_1154.
- trans,trans-Farnesyl diphosphate => di-trans,poly-cis-Undecaprenyl diphosphate. trans,trans-Farnesyl diphosphate + 8 Isopentenyl diphosphate <=> di-trans,poly-cis-Undecaprenyl diphosphate + 8 Diphosphate (R06447, EC 2.5.1.31). Catalysed by undecaprenyl diphosphate synthase: Dred_1450, Dred_1973.
- trans,trans-Farnesyl diphosphate => all-trans-Heptaprenyl diphosphate. trans,trans-Farnesyl diphosphate + 4 Isopentenyl diphosphate <=> all-trans-Heptaprenyl diphosphate + 4 Diphosphate (R09247, EC 2.5.1.30). Catalysed by heptaprenyl diphosphate synthase component 2: Dred_2166.
- trans,trans-Farnesyl diphosphate => all-trans-Octaprenyl diphosphate. trans,trans-Farnesyl diphosphate + 5 Isopentenyl diphosphate <=> all-trans-Octaprenyl diphosphate + 5 Diphosphate (R09248, EC 2.5.1.90). Catalysed by octaprenyl-diphosphate synthase: Dred_2199.

## Compounds on the reference map, across all species
Pyruvate; Acetyl-CoA; D-Glyceraldehyde 3-phosphate; Isopentenyl diphosphate; Dimethylallyl diphosphate; Acetoacetyl-CoA; Geranyl diphosphate; Geranylgeranyl diphosphate; (S)-3-Hydroxy-3-methylglutaryl-CoA; (R)-Mevalonate; trans,trans-Farnesyl diphosphate; (R)-5-Phosphomevalonate; (2E,6E)-Farnesol; (R)-5-Diphosphomevalonate; all-trans-Hexaprenyl diphosphate; cis-1,4-Polyisoprene; 2-trans,6-trans-Farnesal; all-trans-Nonaprenyl diphosphate; all-trans-Octaprenyl diphosphate; all-trans-Heptaprenyl diphosphate; all-trans-Pentaprenyl diphosphate; Protein C-terminal S-farnesyl-L-cysteine; di-trans,poly-cis-Undecaprenyl diphosphate; Protein C-terminal S-farnesyl-L-cysteine methyl ester; Phytyl diphosphate; ditrans,polycis-Polyprenyl diphosphate; Polyprenol; 2-C-Methyl-D-erythritol 4-phosphate; 4-(Cytidine 5'-diphospho)-2-C-methyl-D-erythritol; 2-Phospho-4-(cytidine 5'-diphospho)-2-C-methyl-D-erythritol; 1-Deoxy-D-xylulose 5-phosphate; 2-C-Methyl-D-erythritol 2,4-cyclodiphosphate; 1-Hydroxy-2-methyl-2-butenyl 4-diphosphate; Isoprene; 2-cis,6-trans-Farnesyl diphosphate; all-trans-Decaprenyl diphosphate; trans,octacis-Decaprenyl diphosphate; Farnesylcysteine; 2-cis,6-cis-Farnesyl diphosphate; tritrans,heptacis-Undecaprenyl diphosphate; trans,polycis-Polyprenyl diphosphate; S-Farnesyl protein; trans,trans-Farnesyl phosphate; Isopentenyl phosphate; (R)-Mevalonate 3-phosphate; (R)-Mevalonate 3,5-bisphosphate; trans-Anhydromevalonate 5-phosphate

This pathway is Terpenoid backbone biosynthesis - Desulforamulus reducens.
KEGG pathway drm00900
Class: Metabolism > Metabolism of terpenoids and polyketides

Terpenoids, also known as isoprenoids, are a large class of natural products consisting of isoprene (C5) units. There are two biosynthetic pathways, the mevalonate pathway and the non-mevalonate pathway or the MEP/DOXP pathway, for the terpenoid building blocks: isopentenyl diphosphate (IPP) and dimethylallyl diphosphate (DMAPP). The action of prenyltransferases then generates higher-order building blocks: geranyl diphosphate (GPP), farsenyl diphosphate (FPP), and geranylgeranyl diphosphate (GGPP), which are the precursors of monoterpenoids (C10), sesquiterpenoids (C15), and diterpenoids (C20), respectively. Condensation of these building blocks gives rise to the precursors of sterols (C30) and carotenoids (C40). The MEP/DOXP pathway is absent in higher animals and fungi, but in green plants the MEP/DOXP and mevalonate pathways co-exist in separate cellular compartments. The MEP/DOXP pathway, operating in the plastids, is responsible for the formation of essential oil monoterpenes and linalyl acetate, some sesquiterpenes, diterpenes, and carotenoids and phytol. The mevalonate pathway, operating in the cytosol, gives rise to triterpenes, sterols, and most sesquiterpenes.

## Modules complete in this genome
- C10-C20 isoprenoid biosynthesis, bacteria (M00364)
- C5 isoprenoid biosynthesis, non-mevalonate pathway (M00096)

## Related pathways
- Glycolysis / Gluconeogenesis; Ubiquinone and other terpenoid-quinone biosynthesis; Cysteine and methionine metabolism
